AMP biosynthesis via de novo pathway in Dokdonia sinensis

Class: Purine metabolism. Proteins placed by automatic annotation (unreviewed entries).

Sub-pathway: AMP from IMP
Step 1 of 2: adenylosuccinate synthase (EC 6.3.4.4). Genes: purA (EAX61_00020, A0A3M0GGL2)
  IMP + L-aspartate + GTP = N(6)-(1,2-dicarboxyethyl)-AMP + GDP + phosphate + 2 H(+) [RHEA:15753]
Step 2 of 2: adenylosuccinate lyase (EC 4.3.2.2). Genes: EAX61_01210 (A0A3M0GIB8)
  (2S)-2-[5-amino-1-(5-phospho-beta-D-ribosyl)imidazole-4-carboxamido]succinate = 5-amino-1-(5-phospho-beta-D-ribosyl)imidazole-4-carboxamide + fumarate [RHEA:23920]
  N(6)-(1,2-dicarboxyethyl)-AMP = fumarate + AMP [RHEA:16853]
